Organism: Arenibacter palladensis. Proteins placed by automatic annotation (unreviewed entries).

Sub-pathway: 1,4-dihydroxy-2-naphthoate from chorismate
Step 2 of 7: 2-succinyl-5-enolpyruvyl-6-hydroxy-3-cyclohexene-1-carboxylic-acid synthase (EC 2.2.1.9). Genes: menD (SAMN03080594_102462, A0A1M4YJ77)
  isochorismate + 2-oxoglutarate + H(+) = 5-enolpyruvoyl-6-hydroxy-2-succinyl-cyclohex-3-ene-1-carboxylate + CO2 [RHEA:25593]
Step 6 of 7: 1,4-dihydroxy-2-naphthoyl-CoA synthase (EC 4.1.3.36). Genes: menB (SAMN03080594_102566, A0A1M4YTK2)
  2-succinylbenzoyl-CoA + H(+) = 1,4-dihydroxy-2-naphthoyl-CoA + H2O [RHEA:26562]

Pathway: 1,4-dihydroxy-2-naphthoate biosynthesis (quinol/quinone metabolism) in Arenibacter palladensis.
